EMBL GEMs Acinetobacter indicus CIP 110367: Transport, Outer Membrane Porin
Organism: Acinetobacter indicus CIP 110367
156 reactions and 6 genes.
The model file names no subsystems; reactions are grouped by the subsystem or pathway that their identifiers have in BiGG, VMH, KEGG or MetaCyc, so a group may be only a fragment of its pathway.

reaction | equation | compartment | EC | gene rule | PMID
12PPDRtex: (R)-Propane-1,2-diol transport via diffusion (extracellular to periplasm) | (R)-Propane-1,2-diol [extracellular space] <=> (R)-Propane-1,2-diol [periplasm] | several | - | WP_016659007.1 | -
5DGLCNtex: 5-Dehydro-D-gluconate transport via diffusion (extracellular to periplasm) | 5-Dehydro-D-gluconate [extracellular space] <=> 5-Dehydro-D-gluconate [periplasm] | several | - | WP_016659007.1 | -
ABUTtex: 4-aminobutyrate transport via diffusion (extracellular to periplasm) | 4-Aminobutanoate [extracellular space] <=> 4-Aminobutanoate [periplasm] | several | - | WP_016659007.1 | -
ACALDtex: Acetaldehyde transport via diffusion (extracellular to periplasm) | Acetaldehyde [extracellular space] <=> Acetaldehyde [periplasm] | several | - | WP_016659007.1 | -
ACSERtex: O-Acetyl-L-serine transport via diffusion (extracellular to periplasm) | O-Acetyl-L-serine [extracellular space] <=> O-Acetyl-L-serine [periplasm] | several | - | WP_016659007.1 | -
ACtex: Acetate transport via diffusion (extracellular to periplasm) | Acetate [extracellular space] <=> Acetate [periplasm] | several | - | pal [WP_005176597_1] or WP_016658147.1 or WP_016659007.1 | -
ADEtex: Adenine transport via diffusion (extracellular to periplasm) | Adenine [extracellular space] <=> Adenine [periplasm] | several | - | WP_016659007.1 | -
AGMtex: Agmatine transport via diffusion (extracellular to periplasm) | Agmatine [extracellular space] <=> Agmatine [periplasm] | several | - | WP_016659007.1 | -
ALAALAtex: D-alanyl-D-alanine (DalaDala) transport via diffusion (extracellular to periplasm) | D-Alanyl-D-alanine [extracellular space] <=> D-Alanyl-D-alanine [periplasm] | several | - | WP_016659007.1 | -
ALAtex: L-alanine transport via diffusion (extracellular to periplasm) | L-Alanine [extracellular space] <=> L-Alanine [periplasm] | several | - | WP_016659007.1 | -
ALLTNtex: Allantoin transport via diffusion (extracellular to periplasm) | Allantoin [extracellular space] <=> Allantoin [periplasm] | several | - | WP_016659007.1 | -
ANHGMtex: GlcNAc-anhMurNAc transport via diffusion (extracellular to periplasm) | N-Acetyl-D-glucosamine(anhydrous)N-Acetylmuramic acid [extracellular space] <=> N-Acetyl-D-glucosamine(anhydrous)N-Acetylmuramic acid [periplasm] | several | - | WP_016659007.1 | -
ARBtex: L-arabinose transport via diffusion (extracellular to periplasm) | L-Arabinose [extracellular space] <=> L-Arabinose [periplasm] | several | - | WP_016659007.1 | -
ARGtex: L-arginine transport via diffusion (extracellular to periplasm) | L-Arginine [extracellular space] <=> L-Arginine [periplasm] | several | - | WP_016659007.1 or WP_016659717.1 | -
ASNtex: L-asparagine transport via diffusion (extracellular to periplasm) | L-Asparagine [extracellular space] <=> L-Asparagine [periplasm] | several | - | WP_016659007.1 | -
ASO3tex: Arsenite transport via diffusion (extracellular to periplasm) | Arsenite [extracellular space] <=> Arsenite [periplasm] | several | - | WP_016659007.1 | -
ASPtex: L-aspartate transport via diffusion (extracellular to periplasm) | L-Aspartate [extracellular space] <=> L-Aspartate [periplasm] | several | - | WP_016659007.1 | -
BALAtex: Beta-alanine transport via diffusion (extracellular to periplasm) | Beta-Alanine [extracellular space] <=> Beta-Alanine [periplasm] | several | - | WP_016659007.1 | -
BUTSO3tex: Butanesulfonate transport via diffusion (extracellular to periplasm) | Butanesulfonate [extracellular space] <=> Butanesulfonate [periplasm] | several | - | pal [WP_005176597_1] or WP_016658147.1 or WP_016659007.1 | -
BUTtex: Butyrate transport via diffusion (extracellular to periplasm) | Butyrate (n-C4:0) [extracellular space] <=> Butyrate (n-C4:0) [periplasm] | several | - | pal [WP_005176597_1] or WP_016658147.1 or WP_016659007.1 | -
CA2tex: Calcium (Ca+2) transport via diffusion (extracellular to periplasm) | Calcium [extracellular space] <=> Calcium [periplasm] | several | 3.6.3.8 | pal [WP_005176597_1] or WP_016658147.1 or WP_016659007.1 | -
CD2tex: Cadmium (Cd+2) transport via diffusion (extracellular to periplasm) | Cadmium [extracellular space] <=> Cadmium [periplasm] | several | - | pal [WP_005176597_1] or WP_016658147.1 or WP_016659007.1 | -
CHLtex: Choline transport via diffusion (extracellular to periplasm) | Choline [extracellular space] <=> Choline [periplasm] | several | - | WP_016659007.1 | -
CHTBStex: Chitobiose transport via diffusion (extracellular to periplasm) | N,N'-diacetylchitobiose [extracellular space] <=> N,N'-diacetylchitobiose [periplasm] | several | - | WP_016659007.1 | -
CITtex: Citrate transport via diffusion (extracellular to periplasm) | Citrate [extracellular space] <=> Citrate [periplasm] | several | - | WP_016659007.1 or WP_016659602.1 | -
CLtex: Chloride (Cl-1) transport via diffusion (extracellular to periplasm) | Chloride [extracellular space] <=> Chloride [periplasm] | several | - | pal [WP_005176597_1] or WP_016658147.1 or WP_016659007.1 | -
CMPtex: CMP transport via diffusion (extracellular to periplasm) | CMP [extracellular space] <=> CMP [periplasm] | several | - | WP_016659007.1 | -
CMtex: Chloramphenicol transport via diffusion (extracellular to periplasm) | Chloramphenicol [extracellular space] <=> Chloramphenicol [periplasm] | several | - | WP_016659007.1 | -
CO2tex: CO2 transport via diffusion (extracellular to periplasm) | CO2 [extracellular space] <=> CO2 [periplasm] | several | - | pal [WP_005176597_1] or WP_016658147.1 or WP_016659007.1 | -
COBALT2tex: Cobalt (Co+2) transport via diffusion (extracellular to periplasm) | Co2+ [extracellular space] <=> Co2+ [periplasm] | several | - | pal [WP_005176597_1] or WP_016658147.1 or WP_016659007.1 | -
CRNtex: L-carnitine transport via diffusion (extracellular to periplasm) | L-Carnitine [extracellular space] <=> L-Carnitine [periplasm] | several | - | WP_016659007.1 | -
CU2tex: Copper (Cu+2) transport via diffusion (extracellular to periplasm) | Cu2+ [extracellular space] <=> Cu2+ [periplasm] | several | - | pal [WP_005176597_1] or WP_016658147.1 or WP_016659007.1 | -
CUtex: Copper (Cu+1) transport via diffusion (extracellular to periplasm) | Cu+ [extracellular space] <=> Cu+ [periplasm] | several | - | pal [WP_005176597_1] or WP_016658147.1 or WP_016659007.1 | -
CYNTtex: Cyanate transport via diffusion (extracellular to periplasm) | Cyanate [extracellular space] <=> Cyanate [periplasm] | several | - | WP_016659007.1 | -
CYStex: L-cysteine transport via diffusion (extracellular to periplasm) | L-Cysteine [extracellular space] <=> L-Cysteine [periplasm] | several | - | WP_016659007.1 | -
CYTDtex: Cytidine transport via diffusion (extracellular to periplasm) | Cytidine [extracellular space] <=> Cytidine [periplasm] | several | - | WP_016659007.1 | -
DALAtex: D-Alanine transport via diffusion (extracellular to periplasm) | D-Alanine [extracellular space] <=> D-Alanine [periplasm] | several | - | WP_016659007.1 | -
DARBtex: D-arabinose transport via diffusion (extracellular to periplasm) | D Arabinose [extracellular space] <=> D Arabinose [periplasm] | several | - | WP_016659007.1 | -
DCAtex: Decanoate transport via diffusion (extracellular to periplasm) | Decanoate (n-C10:0) [extracellular space] <=> Decanoate (n-C10:0) [periplasm] | several | - | WP_016659007.1 | -
D_LACtex: D-lactate transport via diffusion (extracellular to periplasm) | D-Lactate [extracellular space] <=> D-Lactate [periplasm] | several | - | WP_016659007.1 | -
DMSOtex: Dimethyl sulfoxide transport via diffusion (extracellular to periplasm) | Dimethyl sulfoxide [extracellular space] <=> Dimethyl sulfoxide [periplasm] | several | - | WP_016659007.1 | -
DMStex: Dimethyl sulfide transport via diffusion (extracellular to periplasm) | Dimethyl sulfide [extracellular space] <=> Dimethyl sulfide [periplasm] | several | - | WP_016659007.1 | -
DOXRBCNtex: Doxorubicin transport via diffusion (extracellular to periplasm) | Doxorubicin [extracellular space] <=> Doxorubicin [periplasm] | several | - | WP_016659007.1 | -
DSERtex: D-serine transport via diffusion (extracellular to periplasm) | D-Serine [extracellular space] <=> D-Serine [periplasm] | several | - | WP_016659007.1 | -
ETHSO3tex: Ethanesulfonate transport via diffusion (extracellular to periplasm) | Ethanesulfonate [extracellular space] <=> Ethanesulfonate [periplasm] | several | - | pal [WP_005176597_1] or WP_016658147.1 or WP_016659007.1 | -
ETOHtex: Ethanol transport via diffusion (extracellular to periplasm) | Ethanol [extracellular space] <=> Ethanol [periplasm] | several | - | pal [WP_005176597_1] or WP_016658147.1 or WP_016659007.1 | -
FALDtex: Formaldehyde transport via diffusion (extracellular to periplasm) | Formaldehyde [extracellular space] <=> Formaldehyde [periplasm] | several | - | WP_016659007.1 | -
FE2tex: Iron (II) transport via diffusion (extracellular to periplasm) | Fe2+ [extracellular space] <=> Fe2+ [periplasm] | several | - | pal [WP_005176597_1] or WP_016658147.1 or WP_016659007.1 | -
FE3tex: Iron (III) transport via diffusion (extracellular to periplasm) | Fe3+ [extracellular space] <=> Fe3+ [periplasm] | several | - | pal [WP_005176597_1] or WP_016658147.1 or WP_016659007.1 | -
FORtex: Formate transport via diffusion (extracellular to periplasm) | Formate [extracellular space] <=> Formate [periplasm] | several | - | pal [WP_005176597_1] or WP_016658147.1 or WP_016659007.1 | -
FUMtex: Fumarate transport via diffusion (extracellular to periplasm) | Fumarate [extracellular space] <=> Fumarate [periplasm] | several | - | WP_016659007.1 | -
FUSAtex: Fusidic acid transport via diffusion (extracellular to periplasm) | Fusidic acid [extracellular space] <=> Fusidic acid [periplasm] | several | - | WP_016659007.1 | -
G3PCtex: Glycero-3-phosphocholine transport via diffusion (extracellular to periplasm) | Sn-Glycero-3-phosphocholine [extracellular space] <=> Sn-Glycero-3-phosphocholine [periplasm] | several | - | WP_016659007.1 | -
G3PEtex: Glycero-3-phosphoethanolamine transport via diffusion (extracellular to periplasm) | Sn-Glycero-3-phosphoethanolamine [extracellular space] <=> Sn-Glycero-3-phosphoethanolamine [periplasm] | several | - | WP_016659007.1 | -
G3PGtex: Glycerophoglycerol transport via diffusion (extracellular to periplasm) | Glycerophosphoglycerol [extracellular space] <=> Glycerophosphoglycerol [periplasm] | several | - | WP_016659007.1 | -
G3PItex: Glycero-3-phospho-1-inositol transport via diffusion (extracellular to periplasm) | Sn-Glycero-3-phospho-1-inositol [extracellular space] <=> Sn-Glycero-3-phospho-1-inositol [periplasm] | several | - | WP_016659007.1 | -
G3PStex: Glycerophosphserine transport via diffusion (extracellular to periplasm) | Glycerophosphoserine [extracellular space] <=> Glycerophosphoserine [periplasm] | several | - | WP_016659007.1 | -
GALBDtex: Beta D-galactose transport via diffusion (extracellular to periplasm) | Beta D-Galactose [extracellular space] <=> Beta D-Galactose [periplasm] | several | - | WP_016659007.1 | -
GALtex: D-galactose transport via diffusion (extracellular to periplasm) | D-Galactose [extracellular space] <=> D-Galactose [periplasm] | several | - | WP_016659007.1 | -
GALURtex: D-galacturonate transport via diffusion (extracellular to periplasm) | D-Galacturonate [extracellular space] <=> D-Galacturonate [periplasm] | several | - | pal [WP_005176597_1] or WP_016658147.1 or WP_016659007.1 | -
GLCNtex: D-gluconate transport via diffusion (extracellular to periplasm) | D-Gluconate [extracellular space] <=> D-Gluconate [periplasm] | several | - | WP_016659007.1 | -
GLCtex: Glucose transport via diffusion (extracellular to periplasm) | D-Glucose [extracellular space] <=> D-Glucose [periplasm] | several | - | WP_016659007.1 | -
GLCURtex: D-glucuronat transport via diffusion (extracellular to periplasm) | D-Glucuronate [extracellular space] <=> D-Glucuronate [periplasm] | several | - | pal [WP_005176597_1] or WP_016658147.1 or WP_016659007.1 | -
GLNtex: L-glutamine transport via diffusion (extracellular to periplasm) | L-Glutamine [extracellular space] <=> L-Glutamine [periplasm] | several | - | WP_016659007.1 | -
GLUtex: L-glutamate transport via diffusion (extracellular to periplasm) | L-Glutamate [extracellular space] <=> L-Glutamate [periplasm] | several | - | WP_016659007.1 | -
GLYALDtex: Glyceraldehyde transport via diffusion (extracellular to periplasm) | D-Glyceraldehyde [extracellular space] <=> D-Glyceraldehyde [periplasm] | several | - | WP_016659007.1 | -
GLYBtex: Glycine betaine transport via diffusion (extracellular to periplasm) | Glycine betaine [extracellular space] <=> Glycine betaine [periplasm] | several | - | WP_016659007.1 | -
GLYC2Ptex: Glycerol-2-phosphate transport via diffusion (extracellular to periplasm) | Glycerol 2-phosphate [extracellular space] <=> Glycerol 2-phosphate [periplasm] | several | - | WP_016659007.1 | -
GLYC3Ptex: Glycerol-3-phosphate transport via diffusion (extracellular to periplasm) | Glycerol 3-phosphate [extracellular space] <=> Glycerol 3-phosphate [periplasm] | several | - | WP_016659007.1 | -
GLYCLTtex: Glycolate transport via diffusion (extracellular to periplasm) | Glycolate [extracellular space] <=> Glycolate [periplasm] | several | - | WP_016659007.1 | -
GLYCtex: Glycerol transport via diffusion (extracellular to periplasm) | Glycerol [extracellular space] <=> Glycerol [periplasm] | several | - | pal [WP_005176597_1] or WP_016658147.1 or WP_016659007.1 | -
GLYtex: Glycine transport via diffusion (extracellular to periplasm) | Glycine [extracellular space] <=> Glycine [periplasm] | several | - | WP_016659007.1 | -
H2O2tex: Hydrogen peroxide transport via diffusion (external) | Hydrogen peroxide [extracellular space] <=> Hydrogen peroxide [periplasm] | several | - | WP_016659007.1 | -
H2Otex: H2O transport via diffusion (extracellular to periplasm) | H2O [extracellular space] <=> H2O [periplasm] | several | - | pal [WP_005176597_1] or WP_016658147.1 or WP_016659007.1 or WP_016659460.1 (can also be spontaneous) | -
H2Stex: H2s transport via diffusion (extracellular to periplasm) | Hydrogen sulfide [extracellular space] <=> Hydrogen sulfide [periplasm] | several | - | WP_016659007.1 | -
H2tex: Hydrogen transport via diffusion (extracellular to periplasm) | H2 [extracellular space] <=> H2 [periplasm] | several | - | pal [WP_005176597_1] or WP_016658147.1 or WP_016659007.1 | -
HCINNMtex: 3-hydroxycinnamic acid transport via diffusion (extracellular to periplasm) | 3-hydroxycinnamic acid [extracellular space] <=> 3-hydroxycinnamic acid [periplasm] | several | - | WP_016659007.1 | -
HIStex: L-histidine transport via diffusion (extracellular to periplasm) | L-Histidine [extracellular space] <=> L-Histidine [periplasm] | several | - | WP_016659007.1 | -
HOMtex: L-homoserine transport via diffusion (extracellular to periplasm) | L-Homoserine [extracellular space] <=> L-Homoserine [periplasm] | several | - | WP_016659007.1 | -
HPPPNtex: 3-(3-hydroxyphenyl)propionate transport via diffusion (extracellular to periplasm) | 3-(3-hydroxy-phenyl)propionate [extracellular space] <=> 3-(3-hydroxy-phenyl)propionate [periplasm] | several | - | WP_016659007.1 | -
Htex: Proton transport via diffusion (extracellular to periplasm) | H+ [extracellular space] <=> H+ [periplasm] | several | - | pal [WP_005176597_1] or WP_016658147.1 or WP_016659007.1 | -
HXAtex: Hexanoate transport via diffusion (extracellular to periplasm) | Hexanoate (n-C6:0) [extracellular space] <=> Hexanoate (n-C6:0) [periplasm] | several | - | WP_016659007.1 | -
HYXNtex: Hypoxanthine transport via diffusion (extracellular to periplasm) | Hypoxanthine [extracellular space] <=> Hypoxanthine [periplasm] | several | - | pal [WP_005176597_1] or WP_016658147.1 or WP_016659007.1 | -
ILEtex: L-isoleucine transport via diffusion (extracellular to periplasm) | L-Isoleucine [extracellular space] <=> L-Isoleucine [periplasm] | several | - | pal [WP_005176597_1] or WP_016658147.1 or WP_016659007.1 | -
INDOLEtex: Indole transport via diffusion (extracellular to periplasm) | Indole [extracellular space] <=> Indole [periplasm] | several | - | WP_016659007.1 | -
INSTtex: Inositol transport via diffusion (extracellular to periplasm) | Myo-Inositol [extracellular space] <=> Myo-Inositol [periplasm] | several | - | WP_016659007.1 | -
ISETACtex: Isethionate transport via diffusion (extracellular to periplasm) | Isethionic acid [extracellular space] <=> Isethionic acid [periplasm] | several | - | pal [WP_005176597_1] or WP_016658147.1 or WP_016659007.1 | -
Ktex: Potassium transport via diffusion (extracellular to periplasm) | Potassium [extracellular space] <=> Potassium [periplasm] | several | - | pal [WP_005176597_1] or WP_016658147.1 or WP_016659007.1 | -
LCTStex: Lactose transport via diffusion (extracellular to periplasm) | Lactose [extracellular space] <=> Lactose [periplasm] | several | - | WP_016659007.1 | -
LEUtex: L-leucine transport via diffusion (extracellular to periplasm) | L-Leucine [extracellular space] <=> L-Leucine [periplasm] | several | - | pal [WP_005176597_1] or WP_016658147.1 or WP_016659007.1 | -
L_LACtex: L-lactate transport via diffusion (extracellular to periplasm) | L-Lactate [extracellular space] <=> L-Lactate [periplasm] | several | - | WP_016659007.1 | -
LYStex: L-lysine transport via diffusion (extracellular to periplasm) | L-Lysine [extracellular space] <=> L-Lysine [periplasm] | several | - | pal [WP_005176597_1] or WP_016658147.1 or WP_016659007.1 or WP_016659717.1 | -
MALDtex: D-Malate transport via diffusion (extracellular to periplasm) | D-Malate [extracellular space] <=> D-Malate [periplasm] | several | - | WP_016659007.1 | -
MALtex: Malate transport via diffusion (extracellular to periplasm) | L-Malate [extracellular space] <=> L-Malate [periplasm] | several | - | WP_016659007.1 | -
MEOHtex: Methanol transport via diffusion (extracellular to periplasm) | Methanol [extracellular space] <=> Methanol [periplasm] | several | - | pal [WP_005176597_1] or WP_016658147.1 or WP_016659007.1 | -
METtex: L-methionine transport via diffusion (extracellular to periplasm) | L-Methionine [extracellular space] <=> L-Methionine [periplasm] | several | - | WP_016659007.1 | -
MG2tex: Magnesium (Mg+2) transport via diffusion (extracellular to periplasm) | Magnesium [extracellular space] <=> Magnesium [periplasm] | several | - | pal [WP_005176597_1] or WP_016658147.1 or WP_016659007.1 | -
MINCYCtex: Minocycline transport via diffusion (extracellular to periplasm) | Minocycline [extracellular space] <=> Minocycline [periplasm] | several | - | WP_016659007.1 | -
MMETtex: S-methyl-L-methionine transport via diffusion (extracellular to periplasm) | S-Methyl-L-methionine [extracellular space] <=> S-Methyl-L-methionine [periplasm] | several | - | WP_016659007.1 | -
MNtex: Manganese (Mn+2) transport via diffusion (extracellular to periplasm) | Mn2+ [extracellular space] <=> Mn2+ [periplasm] | several | - | pal [WP_005176597_1] or WP_016658147.1 or WP_016659007.1 | -
MOBDtex: Molybdate transport via diffusion (extracellular to periplasm) | Molybdate [extracellular space] <=> Molybdate [periplasm] | several | - | pal [WP_005176597_1] or WP_016658147.1 or WP_016659007.1 | -
MSO3tex: Methanesulfonate transport via diffusion (extracellular to periplasm) | Methanesulfonate [extracellular space] <=> Methanesulfonate [periplasm] | several | - | pal [WP_005176597_1] or WP_016658147.1 or WP_016659007.1 | -
N2Otex: Nitrious oxide transport via diffusion (extracellular to periplasm) | Nitrous oxide [extracellular space] <=> Nitrous oxide [periplasm] | several | - | WP_016659007.1 | -
NACtex: Nicotinic acid transport via diffusion (extracellular to periplasm) | Nicotinate [extracellular space] <=> Nicotinate [periplasm] | several | - | WP_016659007.1 | -
NAtex: Sodium transport via diffusion (extracellular to periplasm) | Sodium [extracellular space] <=> Sodium [periplasm] | several | - | pal [WP_005176597_1] or WP_016658147.1 or WP_016659007.1 | -
NH4tex: Ammonia transport via diffusion (extracellular to periplasm) | Ammonium [extracellular space] <=> Ammonium [periplasm] | several | - | pal [WP_005176597_1] or WP_016658147.1 or WP_016659007.1 (can also be spontaneous) | -
NI2tex: Nickel transport via diffusion (extracellular to periplasm) | Nickel [extracellular space] <=> Nickel [periplasm] | several | - | pal [WP_005176597_1] or WP_016658147.1 or WP_016659007.1 | -
NMNtex: NMN transport via diffusion (extracellular to periplasm) | NMN [extracellular space] <=> NMN [periplasm] | several | - | WP_016659007.1 | -
NO2tex: Nitrite transport via diffusion (extracellular to periplasm) | Nitrite [extracellular space] <=> Nitrite [periplasm] | several | - | pal [WP_005176597_1] or WP_016658147.1 or WP_016659007.1 | -
NO3tex: Nitrate transport via diffusion (extracellular to periplasm) | Nitrate [extracellular space] <=> Nitrate [periplasm] | several | - | pal [WP_005176597_1] or WP_016658147.1 or WP_016659007.1 | -
NOtex: Nitric oxide transport via diffusion (extracellular to periplasm) | Nitric oxide [extracellular space] <=> Nitric oxide [periplasm] | several | - | WP_016659007.1 | -
O2tex: Oxygen transport via diffusion (extracellular to periplasm) | O2 [extracellular space] <=> O2 [periplasm] | several | - | WP_016659007.1 | -
OAAtex: Oxaloacetate transport via diffusion extracellular to periplasm | Oxaloacetate [extracellular space] <=> Oxaloacetate [periplasm] | several | 5.3.2.2 | WP_016659007.1 | -
OCTAtex: Octanoate transport via diffusion (extracellular to periplasm) | Octanoate (n-C8:0) [extracellular space] <=> Octanoate (n-C8:0) [periplasm] | several | - | WP_016659007.1 | -
ORNtex: Ornithine transport via diffusion (extracellular to periplasm) | Ornithine [extracellular space] <=> Ornithine [periplasm] | several | - | WP_016659007.1 | -
OROTtex: Orotate transport via diffusion (extracellular to periplasm) | Orotate [extracellular space] <=> Orotate [periplasm] | several | - | WP_016659007.1 | -
PACALDtex: Phenethylacetaldehyde transport via diffusion (extracellular to periplasm) | Phenylacetaldehyde [extracellular space] <=> Phenylacetaldehyde [periplasm] | several | - | WP_016659007.1 | -
PEAMNtex: Phenethylamine transport via diffusion (extracellular to periplasm) | Phenethylamine [extracellular space] <=> Phenethylamine [periplasm] | several | - | WP_016659007.1 | -
PHEtex: L-phenylalanine transport via diffusion (extracellular to periplasm) | L-Phenylalanine [extracellular space] <=> L-Phenylalanine [periplasm] | several | - | WP_016659007.1 | -
PItex: Phosphate transport via diffusion (extracellular to periplasm) | Phosphate [extracellular space] <=> Phosphate [periplasm] | several | - | pal [WP_005176597_1] or WP_016658147.1 or WP_016659007.1 | -
PNTOtex: Pantothenate transport via diffusion (extracellular to periplasm) | (R)-Pantothenate [extracellular space] <=> (R)-Pantothenate [periplasm] | several | - | WP_016659007.1 | -
PPAtex: Propionate transport via diffusion | Propionate (n-C3:0) [extracellular space] <=> Propionate (n-C3:0) [periplasm] | several | - | pal [WP_005176597_1] or WP_016658147.1 or WP_016659007.1 | -
PPPNtex: 3-phenylpropionate transport via diffusion (extracellular to periplasm) | Phenylpropanoate [extracellular space] <=> Phenylpropanoate [periplasm] | several | - | WP_016659007.1 | -
PROGLYtex: L-Prolinylglycine transport via diffusion (extracellular to periplasm) | L-Prolinylglycine [extracellular space] <=> L-Prolinylglycine [periplasm] | several | - | WP_016659007.1 | -
PROtex: L-proline transport via diffusion (extracellular to periplasm) | L-Proline [extracellular space] <=> L-Proline [periplasm] | several | - | WP_016659007.1 | -
PSERtex: Phospho-L-serine transport via diffusion (extracellular to periplasm) | O-Phospho-L-serine [extracellular space] <=> O-Phospho-L-serine [periplasm] | several | - | WP_016659007.1 | -
PTRCtex: Putrescine transport via diffusion (extracellular to periplasm) | Putrescine [extracellular space] <=> Putrescine [periplasm] | several | - | WP_016659007.1 | -
PYDAMtex: Pyridoxamine transport via diffusion (extracellular) | Pyridoxamine [extracellular space] <=> Pyridoxamine [periplasm] | several | - | WP_016659007.1 | -
PYDXNtex: Pyridoxine transport via diffusion (extracellular) | Pyridoxine [extracellular space] <=> Pyridoxine [periplasm] | several | - | WP_016659007.1 | -
PYRtex: Pyruvate transport via diffusion (extracellular to periplasm) | Pyruvate [extracellular space] <=> Pyruvate [periplasm] | several | - | pal [WP_005176597_1] or WP_016658147.1 or WP_016659007.1 | -
QUIN2tex: Quinate transport via diffusion (extracellular to periplasm) | Quinate [extracellular space] <=> Quinate [periplasm] | several | - | WP_016659007.1 | -
SERtex: L-serine transport via diffusion (extracellular to periplasm) | L-Serine [extracellular space] <=> L-Serine [periplasm] | several | - | WP_016659007.1 | -
SO3tex: Sulfite transport via diffusion (extracellular to periplasm) | Sulfite [extracellular space] <=> Sulfite [periplasm] | several | - | pal [WP_005176597_1] or WP_016658147.1 or WP_016659007.1 | -
SO4tex: Sulfate transport via diffusion (extracellular to periplasm) | Sulfate [extracellular space] <=> Sulfate [periplasm] | several | - | pal [WP_005176597_1] or WP_016658147.1 or WP_016659007.1 | -
SUCCtex: Succinate transport via diffusion (extracellular to periplasm) | Succinate [extracellular space] <=> Succinate [periplasm] | several | - | WP_016659007.1 | -
SUCRtex: Sucrose transport transport via diffusion (extracellular to periplasm) | Sucrose [extracellular space] <=> Sucrose [periplasm] | several | - | WP_016659007.1 | -
SULFACtex: Sulfoaceate transport via diffusion (extracellular to periplasm) | Sulfoacetate [extracellular space] <=> Sulfoacetate [periplasm] | several | - | pal [WP_005176597_1] or WP_016658147.1 or WP_016659007.1 | -
TARTRDtex: D-tartrate transport via diffusion (extracellular to periplasm) | D-tartrate [extracellular space] <=> D-tartrate [periplasm] | several | - | WP_016659007.1 | -
TAURtex: Taurine transport via diffusion (extracellular to periplasm) | Taurine [extracellular space] <=> Taurine [periplasm] | several | - | pal [WP_005176597_1] or WP_016658147.1 or WP_016659007.1 | -
TETtex: Tetrathionate transport via diffusion extracellular to periplasm | Tetrathionate [extracellular space] <=> Tetrathionate [periplasm] | several | - | WP_016659007.1 | -
THMDtex: Thymidine transport via diffusion (extracellular to periplasm) | Thymidine [extracellular space] <=> Thymidine [periplasm] | several | - | WP_016659007.1 | -
THMtex: Thiamine transport via diffusion (extracellular to periplasm) | Thiamin [extracellular space] <=> Thiamin [periplasm] | several | - | WP_016659007.1 | -
THRtex: L-threonine transport via diffusion (extracellular to periplasm) | L-Threonine [extracellular space] <=> L-Threonine [periplasm] | several | - | WP_016659007.1 | -
TMAOtex: Trimethylamine N-oxide transport via diffusion (extracellular to periplasm) | Trimethylamine N-oxide [extracellular space] <=> Trimethylamine N-oxide [periplasm] | several | - | WP_016659007.1 | -
TMAtex: Trimethylamine transport via diffusion (extracellular to periplasm) | Trimethylamine [extracellular space] <=> Trimethylamine [periplasm] | several | - | WP_016659007.1 | -
TREtex: Trehalose transport via diffusion (extracellular to periplasm) | Trehalose [extracellular space] <=> Trehalose [periplasm] | several | - | WP_016659007.1 | -
TRPtex: L-tryptophan transport via diffusion (extracellular to periplasm) | L-Tryptophan [extracellular space] <=> L-Tryptophan [periplasm] | several | - | WP_016659007.1 | -
TSULtex: Thiosulfate transport via diffusion (extracellular to periplasm) | Thiosulfate [extracellular space] <=> Thiosulfate [periplasm] | several | - | pal [WP_005176597_1] or WP_016658147.1 or WP_016659007.1 | -
TTRCYCtex: Tetracycline transport via diffusion (extracellular to periplasm) | Tetracycline [extracellular space] <=> Tetracycline [periplasm] | several | - | WP_016659007.1 | -
TYRtex: L-tyrosine transport via diffusion (extracellular to periplasm) | L-Tyrosine [extracellular space] <=> L-Tyrosine [periplasm] | several | - | WP_016659007.1 | -
URAtex: Uracil transport via diffusion (extracellular to periplasm) | Uracil [extracellular space] <=> Uracil [periplasm] | several | - | WP_016659007.1 | -
UREAtex: Urea transport via diffusion (extracellular to periplasm) | Urea [extracellular space] <=> Urea [periplasm] | several | - | WP_016659007.1 | -
VALtex: L-valine transport via diffusion (extracellular to periplasm) | L-Valine [extracellular space] <=> L-Valine [periplasm] | several | - | pal [WP_005176597_1] or WP_016658147.1 or WP_016659007.1 | -
XANtex: Xanthine transport via diffusion (extracellular to periplasm) | Xanthine [extracellular space] <=> Xanthine [periplasm] | several | - | WP_016659007.1 | -
XTSNtex: Xanthosine transport via diffusion (extracellular to periplasm) | Xanthosine [extracellular space] <=> Xanthosine [periplasm] | several | - | WP_016659007.1 | -
Zn2tex: Zinc (Zn+2) transport via diffusion (extracellular to periplasm) | Zinc [extracellular space] <=> Zinc [periplasm] | several | - | pal [WP_005176597_1] or WP_016658147.1 or WP_016659007.1 | -

Genes: WP_016659007.1, pal, WP_016658147.1, WP_016659717.1, WP_016659602.1, WP_016659460.1